PlantSEED subsystem: UDP-D-glucuronate, UDP-D-xylose and UDP-D-apiose biosynthesis

Organism: Solanum tuberosum. PlantSEED functional roles with their genes and reactions; genes were assigned by protein similarity to curated Arabidopsis enzymes.

UDP-glucose dehydrogenase (EC 1.1.1.22)
  genes: PGSC0003DMP400043624, PGSC0003DMP400059070, PGSC0003DMP400002620, PGSC0003DMP400055879
  H2O + 2 NAD + UDP-glucose <=> 2 NADH + 3 H+ + UDPglucuronate
UDP-glucuronate decarboxylase (EC 4.1.1.35)
  genes: PGSC0003DMP400000857, PGSC0003DMP400012683, PGSC0003DMP400020146, PGSC0003DMP400020148, PGSC0003DMP400020067, PGSC0003DMP400048231, PGSC0003DMP400040721, PGSC0003DMP400000791, PGSC0003DMP400030739, PGSC0003DMP400041368, PGSC0003DMP400012527, PGSC0003DMP400020066, PGSC0003DMP400008194
  H+ + UDPglucuronate => CO2 + UDP-xylose
UDP-sugar pyrophosphorylase (EC 2.7.7.64)
  genes: PGSC0003DMP400039906, PGSC0003DMP400018475
  UTP + H+ + beta-L-Arabinose 1-phosphate <=> PPi + UDP-L-ARABINOSE
  PPi + UDPgalacturonate <=> UTP + H+ + D-Galacturonate 1-phosphate
  UTP + H+ + 1-Phospho-alpha-D-glucuronate <=> PPi + UDPglucuronate
UDP-D-apiose synthase (EC 4.1.1.-)
  genes: PGSC0003DMP400000857, PGSC0003DMP400012683
  H+ + UDPglucuronate <=> CO2 + UDP-apiose
Inositol oxygenase (EC 1.13.99.1)
  genes: PGSC0003DMP400003549, PGSC0003DMP400029487, PGSC0003DMP400000578, PGSC0003DMP400008668
  O2 + L-Inositol => H2O + H+ + beta-D-Glucuronic acid
Glucuronokinase (EC 2.7.1.43)
  genes: PGSC0003DMP400022336
  ATP + beta-D-Glucuronic acid <=> ADP + H+ + 1-Phospho-alpha-D-glucuronate

Class: Carbohydrates

MetaCyc pathways covered: UDP-α-D-xylose biosynthesis; UDP-α-D-glucuronate biosynthesis (from myo-inositol); UDP-D-apiose biosynthesis (from UDP-D-glucuronate)